Organism: Lentibacillus salicampi. Proteins placed by automatic annotation (unreviewed entries).

Sub-pathway: UDP-N-acetyl-alpha-D-glucosamine from N-acetyl-alpha-D-glucosamine 1-phosphate
Step 1 of 1: UDP-N-acetylglucosamine diphosphorylase (EC 2.7.7.23); glucosamine-1-phosphate N-acetyltransferase (EC 2.3.1.157). Genes: glmU (E4U82_09235, A0A4Y9AF36)
  N-acetyl-alpha-D-glucosamine 1-phosphate + UTP + H(+) = UDP-N-acetyl-alpha-D-glucosamine + diphosphate [RHEA:13509]
  alpha-D-glucosamine 1-phosphate + acetyl-CoA = N-acetyl-alpha-D-glucosamine 1-phosphate + CoA + H(+) [RHEA:13725]

Pathway: UDP-N-acetyl-alpha-D-glucosamine biosynthesis (nucleotide-sugar biosynthesis) in Lentibacillus salicampi.
